Nonhomologous End-Joining (NHEJ)

Organism: Danio rerio
Source: Reactome R-DRE-5693571; GO: double-strand break repair via nonhomologous end joining (GO:0006303)

Inferred computationally, by protein orthology, from the curated human pathway; names of forms and residue numbers follow that pathway's proteins.

Evidence (PubMed): 11030616, 12607005, 16439205, 10959836, 22179609, 15574327, 21293379, 10572166, 25512557, 17470781, 12077346, 16093244, 10757784, 10802669, 15790808, 17525340, 22373579, 12023295, 14561766, 23333306, 11955432, 12364621, 16914548, 22529269, 15451442, 23505375, 11493912, 12509254, 23306437, 19001859, 23727112, 8422676, 16377563

Parent pathway: DNA Double-Strand Break Repair

Steps in order:

1. TP53BP1 recruits DCLRE1C to ATM
Equation: dclre1c + DNA DNA DSBs:p-MRN:p-S1981,Ac-K3016-ATM:KAT5:K63PolyUb-K14,K16,p-S139-H2AFX,Me2K21-HIST1H4A-Nucleosome:p-5T-MDC1:p-S102-WHSC1:RNF8:Zn2+:SUMO1:p-T4827-HERC2:UBE2N:UBE2V2:RNF168:PIAS4:p-S25,S1778-TP53BP1:RIF1:PAXIP1 → DNA DNA DSBs:p-MRN:p-S1981,Ac-K3016-ATM:KAT5:K63PolyUb-K14,K16,p-S139-H2AFX,Me2K21-HIST1H4A-Nucleosome:p-5T-MDC1:p-S102-WHSC1:RNF8:Zn2+:SUMO1:p-T4827-HERC2:UBE2N:UBE2V2:RNF168:PIAS4:p-S25,S1778-TP53BP1:RIF1:PAX1IP:DCLRE1C
Location: nucleoplasm
Where:
  DNA DNA DSBs:p-MRN:p-S1981,Ac-K3016-ATM:KAT5:K63PolyUb-K14,K16,p-S139-H2AFX,Me2K21-HIST1H4A-Nucleosome:p-5T-MDC1:p-S102-WHSC1:RNF8:Zn2+:SUMO1:p-T4827-HERC2:UBE2N:UBE2V2:RNF168:PIAS4:p-S25,S1778-TP53BP1:RIF1:PAXIP1 = complex of RIF1, DNA DNA DSBs:p-MRN:p-S1981,Ac-K3016-ATM:KAT5:K63PolyUb-K14,K16,p-S139-H2AFX,Me2K21-HIST1H4A-Nucleosome:p-5T-MDC1:p-S102-WHSC1:RNF8:Zn2+:SUMO1:p-T4827-HERC2:UBE2N:UBE2V2:RNF168:PIAS4:p-S25,S1778-TP53BP1, Ghost homologue of PAXIP1
  DNA DNA DSBs:p-MRN:p-S1981,Ac-K3016-ATM:KAT5:K63PolyUb-K14,K16,p-S139-H2AFX,Me2K21-HIST1H4A-Nucleosome:p-5T-MDC1:p-S102-WHSC1:RNF8:Zn2+:SUMO1:p-T4827-HERC2:UBE2N:UBE2V2:RNF168:PIAS4:p-S25,S1778-TP53BP1 = complex of Ghost homologue of p-S25,S1778-TP53BP1, DNA DSBs:p-MRN:p-S1981,Ac-K3016-ATM:KAT5:K63PolyUb-K14,K16,p-S139-H2AFX,Me2K21-HIST1H4A-Nucleosome:p-5T-MDC1:p-S102-WHSC1:RNF8:Zn2+:SUMO1:p-T4827-HERC2:UBE2N:UBE2V2:RNF168:PIAS4
  DNA DSBs:p-MRN:p-S1981,Ac-K3016-ATM:KAT5:K63PolyUb-K14,K16,p-S139-H2AFX,Me2K21-HIST1H4A-Nucleosome:p-5T-MDC1:p-S102-WHSC1:RNF8:Zn2+:SUMO1:p-T4827-HERC2:UBE2N:UBE2V2:RNF168:PIAS4 = complex of DNA DSBs:p-MRN:p-S1981,Ac-K3016-ATM:KAT5:K63PolyUb-K14,K16,p-S139-H2AFX,Me2K21-HIST1H4A-Nucleosome:p-5T-MDC1:p-S102-WHSC1, RNF168, PIAS4 (pias4a), RNF8:Zn2+:SUMO1:p-T4827-HERC2:UBE2N:UBE2V2
  DNA DSBs:p-MRN:p-S1981,Ac-K3016-ATM:KAT5:K63PolyUb-K14,K16,p-S139-H2AFX,Me2K21-HIST1H4A-Nucleosome:p-5T-MDC1:p-S102-WHSC1 = complex of phospho-nsd2, DNA DSBs:p-MRN:p-S1981,Ac-K3016-ATM:KAT5:K63PolyUb-K14,K16,p-S139-H2AFX,Me2K21-HIST1H4A-Nucleosome:p-5T-MDC1
  phospho-nsd2: with O-phospho-L-serine at 102
  DNA DSBs:p-MRN:p-S1981,Ac-K3016-ATM:KAT5:K63PolyUb-K14,K16,p-S139-H2AFX,Me2K21-HIST1H4A-Nucleosome:p-5T-MDC1 = complex of DNA DSBs:p-MRN:p-S1981,Ac-K3016-ATM:KAT5:K63PolyUb-K14,K16,p-S139-H2AFX,Me2K21-HIST1H4A-Nucleosome, p-5T-MDC1
  DNA DSBs:p-MRN:p-S1981,Ac-K3016-ATM:KAT5:K63PolyUb-K14,K16,p-S139-H2AFX,Me2K21-HIST1H4A-Nucleosome = complex of DNA DSB:p-MRN:p-S1981,Ac-K3016-ATM:KAT5, K63PolyUb:K14,K16,p-S139-H2AFX,Me2K21-HIST1H4A-Nucleosome
  DNA DSB:p-MRN:p-S1981,Ac-K3016-ATM:KAT5 = complex of DNA DSBs:p-MRN, kat5a, phospho-atm
  DNA DSBs:p-MRN = complex of p-MRN, DNA double-strand break ends
  p-MRN = complex of phospho-nbn, RAD50, MRE11A
  phospho-nbn: with O-phospho-L-serine at 343
  phospho-atm: with O-phospho-L-serine at 1981, N6-acetyl-L-lysine at 3016
  K63PolyUb:K14,K16,p-S139-H2AFX,Me2K21-HIST1H4A-Nucleosome = complex of 2 hist2h3ca1, 2 phospho-zgc:56685 (h2af1al) {O-phospho-L-serine at 140, ubiquitinylated lysine at 14, ubiquitinylated lysine at 16}, 2 Histone H2B, 2 si:ch1073-159d7.2 {N6,N6-dimethyl-L-lysine at 21}
  Histone H2B = any of hist2h2l, Homologues of HIST1H2BA
  Homologues of HIST1H2BA = any of si:dkey-23a13.22, HIST1H2BA (zgc:173585), HIST1H2BA (zgc:173587), LOC570661 (zgc:194989), HIST1H2BA homologue R4GE15, si:dkey-261m9.19, si:dkey-261m9.6
  p-5T-MDC1 (as a complex) = complex of 2 p-5T-MDC1
  p-5T-MDC1: with O-phospho-L-threonine at 4, O-phospho-L-threonine at 699, O-phospho-L-threonine at 719, O-phospho-L-threonine at 752, O-phospho-L-threonine at 765
  RNF8:Zn2+:SUMO1:p-T4827-HERC2:UBE2N:UBE2V2 = complex of RNF8:Zn2+:SUMO1:p-T4827-HERC2, UBE2N:UBE2V2
  RNF8:Zn2+:SUMO1:p-T4827-HERC2 = complex of RNF8:Zn2+, Ghost homologue of p-T4827,SUMO1-HERC2
  RNF8:Zn2+ = complex of 2 Zn2+, 2 RNF8
  UBE2N:UBE2V2 = complex of Homologues of UBE2N, UBE2V2
  Homologues of UBE2N = any of ube2nb, ube2na
  DNA DNA DSBs:p-MRN:p-S1981,Ac-K3016-ATM:KAT5:K63PolyUb-K14,K16,p-S139-H2AFX,Me2K21-HIST1H4A-Nucleosome:p-5T-MDC1:p-S102-WHSC1:RNF8:Zn2+:SUMO1:p-T4827-HERC2:UBE2N:UBE2V2:RNF168:PIAS4:p-S25,S1778-TP53BP1:RIF1:PAX1IP:DCLRE1C = complex of dclre1c, DNA DNA DSBs:p-MRN:p-S1981,Ac-K3016-ATM:KAT5:K63PolyUb-K14,K16,p-S139-H2AFX,Me2K21-HIST1H4A-Nucleosome:p-5T-MDC1:p-S102-WHSC1:RNF8:Zn2+:SUMO1:p-T4827-HERC2:UBE2N:UBE2V2:RNF168:PIAS4:p-S25,S1778-TP53BP1:RIF1:PAXIP1
Evidence (PubMed): 25512557, 15574327
Followed by: step 2

2. Activated ATM phosphorylates DCLRE1C
Equation: DNA DNA DSBs:p-MRN:p-S1981,Ac-K3016-ATM:KAT5:K63PolyUb-K14,K16,p-S139-H2AFX,Me2K21-HIST1H4A-Nucleosome:p-5T-MDC1:p-S102-WHSC1:RNF8:Zn2+:SUMO1:p-T4827-HERC2:UBE2N:UBE2V2:RNF168:PIAS4:p-S25,S1778-TP53BP1:RIF1:PAX1IP:DCLRE1C + ATP → ADP + phospho-dclre1c {O-phospho-L-serine at 645} + DNA DNA DSBs:p-MRN:p-S1981,Ac-K3016-ATM:KAT5:K63PolyUb-K14,K16,p-S139-H2AFX,Me2K21-HIST1H4A-Nucleosome:p-5T-MDC1:p-S102-WHSC1:RNF8:Zn2+:SUMO1:p-T4827-HERC2:UBE2N:UBE2V2:RNF168:PIAS4:p-S25,S1778-TP53BP1:RIF1:PAXIP1
Location: nucleoplasm
Catalysed by: DNA DNA DSBs:p-MRN:p-S1981,Ac-K3016-ATM:KAT5:K63PolyUb-K14,K16,p-S139-H2AFX,Me2K21-HIST1H4A-Nucleosome:p-5T-MDC1:p-S102-WHSC1:RNF8:Zn2+:SUMO1:p-T4827-HERC2:UBE2N:UBE2V2:RNF168:PIAS4:p-S25,S1778-TP53BP1:RIF1:PAX1IP:DCLRE1C, protein serine/threonine kinase activity (active unit: phospho-atm) (EC 2.7.11.-)
Evidence (PubMed): 15468306, 15574327, 15723659
Followed by: step 5

3. Association of DNA-PKcs with Ku-bound ends of DNA double-strand breaks - synapsis
Equation: XRCC5:XRCC6:DNA DSBs + 2 PRKDC → PRKDC:XRCC5:XRCC6:DNA DSB ends
Location: nucleoplasm
Where:
  XRCC5:XRCC6:DNA DSBs = complex of 2 XRCC5:XRCC6, DNA double-strand break ends
  XRCC5:XRCC6 = complex of XRCC5, XRCC6
  PRKDC:XRCC5:XRCC6:DNA DSB ends = complex of 2 PRKDC:XRCC5:XRCC6 heterotrimer, DNA double-strand break ends
  PRKDC:XRCC5:XRCC6 heterotrimer = complex of XRCC5:XRCC6, PRKDC
Evidence (PubMed): 8422676, 10572166
Followed by: step 4

4. DNA-PKcs autophosphorylates
Equation: PRKDC:XRCC5:XRCC6:DNA DSB ends + ATP → ADP + p-T2609,S2612,T2638,T2647-PRKDC:XRCC5:XRCC6:DNA DSB ends
Location: nucleoplasm
Catalysed by: PRKDC:XRCC5:XRCC6:DNA DSB ends, protein serine/threonine kinase activity (EC 2.7.11.-)
Where:
  p-T2609,S2612,T2638,T2647-PRKDC:XRCC5:XRCC6:DNA DSB ends = complex of 2 p-T2609,S2612,T2638,T2647-PRKDC:XRCC5:XRCC6 heterotrimer, DNA double-strand break ends
  p-T2609,S2612,T2638,T2647-PRKDC:XRCC5:XRCC6 heterotrimer = complex of XRCC5:XRCC6, phospho-prkdc
  phospho-prkdc: with O-phospho-L-threonine at 2609, O-phospho-L-serine at 2612, O-phospho-L-threonine at 2638, O-phospho-L-threonine at 2647
Evidence (PubMed): 12231622, 12897153, 12186630
Followed by: step 5

5. DCLRE1C binds PRKDC:XRCC5:XRCC6 at DNA DSBs
Equation: p-T2609,S2612,T2638,T2647-PRKDC:XRCC5:XRCC6:DNA DSB ends + phospho-dclre1c {O-phospho-L-serine at 645} → p-T2609,S2612,T2638,T2647-PRKDC:XRCC5:XRCC6:p-S645-DCLRE1C:DNA DSB ends
Location: nucleoplasm
Where:
  p-T2609,S2612,T2638,T2647-PRKDC:XRCC5:XRCC6:p-S645-DCLRE1C:DNA DSB ends = complex of p-T2609,S2612,T2638,T2647-PRKDC:XRCC5:XRCC6:DNA DSB ends, phospho-dclre1c {O-phospho-L-serine at 645}
Evidence (PubMed): 11955432, 12897153
Followed by: step 6

6. PRKDC phosphorylates DCLRE1C at DNA DSBs
Equation: p-T2609,S2612,T2638,T2647-PRKDC:XRCC5:XRCC6:p-S645-DCLRE1C:DNA DSB ends + ATP → p-T2609,S2612,T2638,T2647-PRKDC:XRCC5:XRCC6:p-S516,S645-DCLRE1C:DNA DSB ends + ADP
Location: nucleoplasm
Catalysed by: p-T2609,S2612,T2638,T2647-PRKDC:XRCC5:XRCC6:p-S645-DCLRE1C:DNA DSB ends, protein serine/threonine kinase activity (active unit: phospho-prkdc) (EC 2.7.11.-)
Where:
  p-T2609,S2612,T2638,T2647-PRKDC:XRCC5:XRCC6:p-S516,S645-DCLRE1C:DNA DSB ends = complex of p-T2609,S2612,T2638,T2647-PRKDC:XRCC5:XRCC6:DNA DSB ends, phospho-dclre1c {O-phospho-L-serine at 645, O-phospho-L-serine at 516}
Evidence (PubMed): 16093244, 16600297, 11955432, 16914548
Followed by: step 7

7. DCLRE1C (ARTEMIS) processes DNA DSB ends
Equation: p-T2609,S2612,T2638,T2647-PRKDC:XRCC5:XRCC6:p-S516,S645-DCLRE1C:DNA DSB ends → p-T2609,S2612,T2638,T2647-PRKDC:XRCC5:XRCC6:p-S516,S645-DCLRE1C:Trimmed DNA DSB ends
Location: nucleoplasm
Catalysed by: p-T2609,S2612,T2638,T2647-PRKDC:XRCC5:XRCC6:p-S516,S645-DCLRE1C:DNA DSB ends, endonuclease activity (active unit: phospho-dclre1c {O-phospho-L-serine at 645, O-phospho-L-serine at 516})
Where:
  p-T2609,S2612,T2638,T2647-PRKDC:XRCC5:XRCC6:p-S516,S645-DCLRE1C:Trimmed DNA DSB ends = complex of Trimmed DNA DSB ends, 2 p-T2609,S2612,T2638,T2647-PRKDC:XRCC5:XRCC6 heterotrimer, phospho-dclre1c {O-phospho-L-serine at 645, O-phospho-L-serine at 516}
Evidence (PubMed): 16093244, 25818648, 11955432, 16874298, 16914548
Followed by: step 8

8. TDP1 and TDP2 process unligatable DSB ends
Equation: p-T2609,S2612,T2638,T2647-PRKDC:XRCC5:XRCC6:p-S516,S645-DCLRE1C:Trimmed DNA DSB ends → p-T2609,S2612,T2638,T2647-PRKDC:XRCC5:XRCC6:p-S516,S645-DCLRE1C:Ligatable DNA DSB ends
Location: nucleoplasm
Catalysed by: (TDP1,TDP2), phosphoric diester hydrolase activity (EC 3.1.4)
Where:
  p-T2609,S2612,T2638,T2647-PRKDC:XRCC5:XRCC6:p-S516,S645-DCLRE1C:Ligatable DNA DSB ends = complex of Ligatable DNA DSB ends, 2 p-T2609,S2612,T2638,T2647-PRKDC:XRCC5:XRCC6 heterotrimer, phospho-dclre1c {O-phospho-L-serine at 645, O-phospho-L-serine at 516}
  (TDP1,TDP2) = any of TDP1, TDP2 (tdp2b)
Evidence (PubMed): 23505375, 25841101, 12023295, 24236237, 19505854
Followed by: step 9

9. XRCC4:LIG4, NHEJ1 and POLL or POLM bind DNA DSBs in NHEJ
Equation: POLL,POLM + p-T2609,S2612,T2638,T2647-PRKDC:XRCC5:XRCC6:p-S516,S645-DCLRE1C:Ligatable DNA DSB ends + XRCC4:LIG4 + NHEJ1 → p-T2609,S2612,T2638,T2647-PRKDC:XRCC5:XRCC6:p-S516,S645-DCLRE1C:XRCC4:LIG4:NHEJ1:POLL,POLM:Ligatable DNA DSB ends
Location: nucleoplasm
Where:
  POLL,POLM = any of POLL, POLM
  XRCC4:LIG4 = complex of LIG4, XRCC4 homodimer
  XRCC4 homodimer = complex of 2 XRCC4
  NHEJ1 (as a complex) = complex of 2 NHEJ1
  p-T2609,S2612,T2638,T2647-PRKDC:XRCC5:XRCC6:p-S516,S645-DCLRE1C:XRCC4:LIG4:NHEJ1:POLL,POLM:Ligatable DNA DSB ends = complex of POLL,POLM, Ligatable DNA DSB ends, 2 p-T2609,S2612,T2638,T2647-PRKDC:XRCC5:XRCC6 heterotrimer, XRCC4:LIG4, phospho-dclre1c {O-phospho-L-serine at 645, O-phospho-L-serine at 516}, NHEJ1
Evidence (PubMed): 16439205, 14561766, 11702069, 22529269, 15451442, 9430729, 17470781, 12077346, 16439204, 18046455, 12509254, 10757784, 9259561
Followed by: step 10

10. POLL or POLM extends aligned DNA DSB ends to fill gaps
Equation: dNTP + p-T2609,S2612,T2638,T2647-PRKDC:XRCC5:XRCC6:p-S516,S645-DCLRE1C:XRCC4:LIG4:NHEJ1:POLL,POLM:Ligatable DNA DSB ends → PPi + p-T2609,S2612,T2638,T2647-PRKDC:XRCC5:XRCC6:p-S516,S645-DCLRE1C:XRCC4:LIG4:NHEJ1:POLL,POLM:Extended ligatable DNA DSB ends
Location: nucleoplasm
Catalysed by: p-T2609,S2612,T2638,T2647-PRKDC:XRCC5:XRCC6:p-S516,S645-DCLRE1C:XRCC4:LIG4:NHEJ1:POLL,POLM:Ligatable DNA DSB ends, DNA-directed DNA polymerase activity (active unit: POLL,POLM) (EC 2.7.7.7)
Where:
  dNTP = 2'-deoxyribonucleoside triphosphate
  p-T2609,S2612,T2638,T2647-PRKDC:XRCC5:XRCC6:p-S516,S645-DCLRE1C:XRCC4:LIG4:NHEJ1:POLL,POLM:Extended ligatable DNA DSB ends = complex of POLL,POLM, 2 p-T2609,S2612,T2638,T2647-PRKDC:XRCC5:XRCC6 heterotrimer, XRCC4:LIG4, phospho-dclre1c {O-phospho-L-serine at 645, O-phospho-L-serine at 516}, NHEJ1, Extended ligatable DNA DSB ends
Evidence (PubMed): 12077346, 16061182, 14561766, 18397950, 15451442

Members (36): A0A8N7T6W3, R4GE15, atm, dclre1c, h2af1al, hist2h2l, hist2h3ca1, kat5a, lig4, mre11a, nbn, nhej1, nsd2, pias4a, poll, polm, prkdc, rad50, rif1, rnf168, rnf8, si:ch1073-159d7.2, si:dkey-23a13.22, si:dkey-261m9.19, si:dkey-261m9.6, tdp1, tdp2b, ube2na, ube2nb, ube2v2, xrcc4, xrcc5, xrcc6, zgc:173585, zgc:173587, zgc:194989